Organism: Wenyingzhuangia fucanilytica CZ1127, genome GCF_001697185.1 (Bacteroidota); 2 of 3 orthologous groups of one pathway present.

- LipA, Lipoate synthase (COG0320; EC 2.8.1.8): AXE80_RS05230 (WP_237340634.1, 307 aa)
  [[Fe-S] cluster scaffold protein carrying a second [4Fe-4S](2+) cluster] + N(6)-octanoyl-L-lysyl-[protein] + 2 oxidized [2Fe-2S]-[ferredoxin] + 2 S-adenosyl-L-methionine + 4 H(+) = [[Fe-S] cluster scaffold protein] + N(6)-[(R)-dihydrolipoyl]-L-lysyl-[protein] + 4 Fe(3+) + 2 hydrogen sulfide + 2 5'-deoxyadenosine + 2 L-methionine + 2 reduced [2Fe-2S]-[ferredoxin]
- LipB, Lipoate-protein ligase B (COG0321; EC 2.3.1.181): AXE80_RS01200 (WP_068824094.1, 234 aa)
  octanoyl-[ACP] + L-lysyl-[protein] = N(6)-octanoyl-L-lysyl-[protein] + holo-[ACP] + H(+)
Not found in this genome: LplA (COG0095)

Pathway or system: Lipoate biosynthesis.
